Prephenate biosynthesis in Vreelandella glaciei

Class: Metabolic intermediate biosynthesis. Proteins placed by automatic annotation (unreviewed entries).

Sub-pathway: prephenate from chorismate
Step 1 of 1: chorismate mutase (EC 5.4.99.5); prephenate dehydratase (EC 4.2.1.51). Genes: pheA (HZS80_03440, A0A7Z0RWZ6)
  chorismate = prephenate [RHEA:13897]
  prephenate + H(+) = 3-phenylpyruvate + CO2 + H2O [RHEA:21648]
